Glycerol degradation via glycerol kinase pathway in Tolumonas auensis DSM 9187

Class: Polyol metabolism. Proteins placed by automatic annotation (unreviewed entries).

Sub-pathway: sn-glycerol 3-phosphate from glycerol
Step 1 of 1: glycerol kinase (EC 2.7.1.30). Genes: glpK (Tola_0068, C4L7C2)
  glycerol + ATP = sn-glycerol 3-phosphate + ADP + H(+) [RHEA:21644]
